Organism: Ricinus communis. PlantSEED functional roles with their genes and reactions; genes were assigned by protein similarity to curated Arabidopsis enzymes.

Inorganic pyrophosphatase (EC 3.6.1.1)
  genes: 30076.m004467, 29999.m000204, 29634.m002112, 29804.m001505, 30170.m013622
  H2O + PPi => 2 Phosphate + H+
Pyrophosphate-energized proton pump (EC 3.6.1.1)
  genes: 30169.m006632, 30128.m008901, 27394.m000344, 29841.m002904
  H2O + PPi => 2 Phosphate + H+
UTP--glucose-1-phosphate uridylyltransferase (EC 2.7.7.9)
  genes: 30171.m000423
  UTP + H+ + Glucose-1-phosphate <=> PPi + UDP-glucose
UDP-glucose 4-epimerase (EC 5.1.3.2)
  genes: 30190.m011159, 30190.m010846
  UDP-glucose <=> UDP-galactose
Phosphoglucomutase (EC 5.4.2.2)
  genes: 29692.m000529, 30147.m014138
  Glucose-1-phosphate <=> alpha-D-Glucose 6-phosphate
Sucrose synthase (EC 2.4.1.13)
  genes: 29739.m003693, 29660.m000761, 29726.m004086, 29951.m000143, 29986.m001646
  UDP-glucose + beta-D-Fructose <=> UDP + H+ + Sucrose

PlantSEED subsystem: UDP-glucose and UDP-galactose biosynthesis.
Class: Carbohydrates